Organism: Brachypodium distachyon
Source: MapMan bin assignment (PLAZA 5.0)

Genes assigned to this bin (10):
LOC100846611 LOC106866469 LOC100830030 LOC100830298 LOC100845207 LOC100830660 LOC100826621 LOC100834855 LOC100834090 LOC104583657

MapMan bin: Cell cycle organisation > DNA replication > telomere replication > telomeric dsDNA-binding protein
Identifier: 13.2.5.3
Parent bin: Cell cycle organisation > DNA replication > telomere replication
